PI-3K cascade:FGFR3

Organism: Gallus gallus
Source: Reactome R-GGA-5654710

Inferred computationally, by protein orthology, from the curated human pathway; names of forms and residue numbers follow that pathway's proteins.

PMID: 12558974, 10918587, 11057895, 12089343, 15863030

Part of: Downstream signaling of activated FGFR3

Steps in order:

(1) Binding of PIK3 regulatory alpha subunit to GRB2:GAB1
Inputs: GRB2:GAB1 + PIK3R1
Outputs: GRB2:GAB1:PIK3R1
Location: cytosol
Where:
  GRB2:GAB1 = complex of GAB1, GRB2-1
  GRB2:GAB1:PIK3R1 = complex of GRB2:GAB1, PIK3R1
PMID: 11606067
Follows, from another pathway: Binding of GRB2 to GAB1 (in GAB1 signalosome)
Leads to: step 5, step 2
Leads on, in another pathway, to: Activated FGFR1:p-FRS2:p-PPTN11 binds GRB2:GAB1:PI3KR1 (in PI-3K cascade:FGFR1); Activated FGFR1:p-FRS2 binds GRB2:GAB1:PIK3R1 (in PI-3K cascade:FGFR1); Activated FGFR2:p-FRS2 binds GRB2:GAB1:PIK3R1 (in PI-3K cascade:FGFR2); Activated FGFR4:p-FRS2:p-PPTN11 binds GRB2:GAB1:PI3KR1 (in PI-3K cascade:FGFR4); Activated FGFR2:p-FRS2:p-PPTN11 binds GRB2:GAB1:PI3KR1 (in PI-3K cascade:FGFR2); Activated FGFR4:p-FRS2 binds GRB2:GAB1:PIK3R1 (in PI-3K cascade:FGFR4)

(2) Activated FGFR3:p-FRS2:p-PPTN11 binds GRB2:GAB1:PI3KR1
Inputs: GRB2:GAB1:PIK3R1 [cytosol] + Activated FGFR3:p-FRS2:p-PTPN11 [plasma membrane]
Outputs: Activated FGFR3:p-FRS2:p-PTPN11:GRB2:GAB1:PIK3R1 [plasma membrane]
Where:
  Activated FGFR3:p-FRS2:p-PTPN11 = complex of p-Y542,Y580-PTPN11, Activated FGFR3:p-FRS2
  p-Y542,Y580-PTPN11: with O4'-phospho-L-tyrosine at 542, O4'-phospho-L-tyrosine at 580
  Activated FGFR3:p-FRS2 = complex of Activated FGFR3, phospho-FRS2(1-508) {O4'-phospho-L-tyrosine at 436, O4'-phospho-L-tyrosine at 196, O4'-phospho-L-tyrosine at 306, O4'-phospho-L-tyrosine at 349, O4'-phospho-L-tyrosine at 392, O4'-phospho-L-tyrosine at 471}
  Activated FGFR3 = any of Activated FGFR3b homodimer, Activated FGFR3c homodimer
  Activated FGFR3b homodimer = complex of HS, 2 p-6Y-FGFR3b (FGFR3), 2 FGFR3b-binding FGFs
  HS = heparan sulfate
  p-6Y-FGFR3b (FGFR3): with O4'-phospho-L-tyrosine at 579, O4'-phospho-L-tyrosine at 649, O4'-phospho-L-tyrosine at 650, O4'-phospho-L-tyrosine at 726, O4'-phospho-L-tyrosine at 762, O4'-phospho-L-tyrosine at 772
  FGFR3b-binding FGFs = any of FGF1, FGF8-1, FGF9, FGF18, FGF20
  Activated FGFR3c homodimer = complex of HS, 2 p-6Y-FGFR3c (FGFR3), 2 FGFR2c-binding FGFs
  p-6Y-FGFR3c (FGFR3): with O4'-phospho-L-tyrosine at 577, O4'-phospho-L-tyrosine at 647, O4'-phospho-L-tyrosine at 648, O4'-phospho-L-tyrosine at 724, O4'-phospho-L-tyrosine at 760, O4'-phospho-L-tyrosine at 770
  FGFR2c-binding FGFs = any of FGF1, FGF2(143-288), FGF4(31-206), FGF5-1, FGF8-1, FGF9, FGF16, FGF18, FGF20, GalNAc-T178-FGF23(25-251)
  GalNAc-T178-FGF23(25-251): with O-(N-acetylamino)galactosyl-L-threonine at 178
  Activated FGFR3:p-FRS2:p-PTPN11:GRB2:GAB1:PIK3R1 = complex of GRB2:GAB1:PIK3R1, Activated FGFR3:p-FRS2:p-PTPN11
PMID: 9299490, 9632781, 11353842, 9045692
Follows, from another pathway: Activated FGFR3 phosphorylates PPTN11 (in FRS-mediated FGFR3 signaling)
Leads to: step 3

(3) Activated FGFR3:p-FRS2:p-PPTN11:GRB2:GAB1:PIK3R1 binds PIK3CA
Inputs: PIK3CA [cytosol] + Activated FGFR3:p-FRS2:p-PTPN11:GRB2:GAB1:PIK3R1 [plasma membrane]
Outputs: Activated FGFR3:p-FRS2:p-PTPN11:GRB2:GAB1:PI3K [plasma membrane]
Where:
  Activated FGFR3:p-FRS2:p-PTPN11:GRB2:GAB1:PI3K = complex of PIK3CA, Activated FGFR3:p-FRS2:p-PTPN11:GRB2:GAB1:PIK3R1
PMID: 10648629, 19805105, 11606067, 21827948, 11353842, 15863030
Leads to: step 4
Leads on, in another pathway, to: PI3K phosphorylates PIP2 to PIP3 (in PI3K/AKT Signaling)

(4) FGFR3- and PTPN11-associated PI3K phosphorylates PIP2 to PIP3
Inputs: ATP [cytosol] + PIP2 [plasma membrane]
Outputs: ADP [cytosol] + PIP3 [plasma membrane]
Enzyme or catalyst: Activated FGFR3:p-FRS2:p-PTPN11:GRB2:GAB1:PI3K [plasma membrane], 1-phosphatidylinositol-4,5-bisphosphate 3-kinase activity (EC 2.7.1.153)
Where:
  PIP2 = 1-phosphatidyl-1D-myo-inositol 4,5-bisphosphate(5-)
  PIP3 = 1-phosphatidyl-1D-myo-inositol 3,4,5-trisphosphate(7-)
PMID: 11353842

(5) Activated FGFR3:p-FRS2 binds GRB2:GAB1:PIK3R1
Inputs: GRB2:GAB1:PIK3R1 [cytosol] + Activated FGFR3:p-FRS2 [plasma membrane]
Outputs: Activated FGFR3:p-FRS2:GRB2:GAB1:PIK3R1 [plasma membrane]
Where:
  Activated FGFR3:p-FRS2:GRB2:GAB1:PIK3R1 = complex of GRB2:GAB1:PIK3R1, Activated FGFR3:p-FRS2
PMID: 14534538, 9632781, 11353842, 9182757
Follows, from another pathway: Activated FGFR3 phosphorylates FRS2 (in FRS-mediated FGFR3 signaling)
Leads to: step 6

(6) Activated FGFR3:p-FRS2:GRB2:GAB1:PI3KR1 binds PIK3CA
Inputs: Activated FGFR3:p-FRS2:GRB2:GAB1:PIK3R1 [plasma membrane] + PIK3CA [cytosol]
Outputs: Activated FGFR3:p-FRS2:GRB2:GAB1:PI3K [plasma membrane]
Where:
  Activated FGFR3:p-FRS2:GRB2:GAB1:PI3K = complex of Activated FGFR3:p-FRS2:GRB2:GAB1:PIK3R1, PIK3CA
PMID: 10648629, 19805105, 11606067, 21827948, 11353842, 15863030
Leads to: step 7
Leads on, in another pathway, to: PI3K phosphorylates PIP2 to PIP3 (in PI3K/AKT Signaling)

(7) FGFR3-associated PI3K phosphorylates PIP2 to PIP3
Inputs: ATP [cytosol] + PIP2 [plasma membrane]
Outputs: ADP [cytosol] + PIP3 [plasma membrane]
Enzyme or catalyst: Activated FGFR3:p-FRS2:GRB2:GAB1:PI3K [plasma membrane], 1-phosphatidylinositol-4,5-bisphosphate 3-kinase activity (EC 2.7.1.153)
PMID: 11353842, 15863030

Members (17): FGF1, FGF16, FGF18, FGF2, FGF20, FGF23, FGF4, FGF5, FGF8, FGF9, FGFR3, FRS2, GAB1, GRB2, PIK3CA, PIK3R1, PTPN11